Organism: Ceratophyllum demersum
Source: MapMan bin assignment (PLAZA 5.0)

Genes assigned to this bin (2):
- CDE10G0484
- CDE10G0817

MapMan bin: Coenzyme metabolism > iron-sulfur cluster assembly machinery > plastidial SUF system > assembly phase > SUF-SE sulfur transfer complex > component SUF-E1
Identifier: 7.11.1.1.2.2
Parent bin: Coenzyme metabolism > iron-sulfur cluster assembly machinery > plastidial SUF system > assembly phase > SUF-SE sulfur transfer complex
